Threonine biosynthesis in Amycolatopsis mediterranei S699

Genome GCF_000220945.1 (Actinomycetota); 3 of 3 orthologous groups present.

- ThrB, Homoserine kinase (COG0083; EC 2.7.1.39): RAM_RS39230 (WP_013229540.1, 294 aa)
- SrkA, Homoserine kinase (COG2334; EC 2.7.1.39): RAM_RS05645 (WP_013223025.1, 265 aa), RAM_RS38460 (WP_013229391.1, 308 aa), RAM_RS44175 (WP_013230494.1, 298 aa)
- ThrC, Threonine synthase (COG0498; EC 4.2.3.1): RAM_RS10205 (WP_013223912.1, 403 aa), RAM_RS23105 (WP_013226442.1, 369 aa), RAM_RS33620 (WP_013228462.1, 421 aa), RAM_RS39235 (WP_013229541.1, 353 aa)
